Reactions with no subsystem in Amycolatopsis palatopharyngis
Subsystem of 187982.4 (emmamglass/ProbioticsAndWomensHealth), a genome-scale metabolic model of Amycolatopsis palatopharyngis. It holds 125 reactions and 246 genes.
Gene identifiers with a prefix, such as noh:G5V57_16060, appear to be sequence matches in KEGG and can belong to other species.

1. Acetaldehyde oxime hydro-lyase, EC 4.99.1.5
   Aldoxime <-> R-CN + H2O  (cytosol)
   Genes: noh:G5V57_16060

2. 1.3.1.10-RXN, EC 1.3.1.104, 1.3.1.39
   Acyl-[acyl-carrier protein] + NADP <-> trans-2,3-Dehydroacyl-[acyl-carrier protein] + NADPH + H+  (cytosol)
   Genes: caba:SBC2_30110 or nda:Ndas_4134

3. N-Acetylmuramoyl-Ala amidohydrolase, EC 3.5.1.28
   N-Acetylmuramoyl-Ala + H2O <-> N-Acetyl-D-muramoate + L-Alanine  (cytosol)
   Genes: len:LEP3755_00030 or hli:HLI_21600 or tco:Theco_0822 or ruk:A4V00_09040 or tpro:Ga0080559_TMP894 or kphy:AOZ06_01400 or sala:ESZ53_09815 or roc:HF520_02550 or kal:KALB_1781 or kzo:NCTC404_02059 or vas:GT360_15795 or age:AA314_01201 or micg:GJV80_20440 or spos:DV702_03370 or aab:A4R43_30480

4. Protein biosynthesis
   0.5 L-Alanine + 0.25 L-Arginine + 0.5 L-Asparagine + 0.5 L-Aspartate + 0.05 L-Cysteine + 0.25 L-Glutamine + 0.5 L-Glutamate + 0.5 Glycine + 0.05 L-Histidine + 0.5 L-Isoleucine + 0.5 L-Leucine + 0.5 L-Lysine + 0.25 L-Methionine + 0.5 L-Phenylalanine + 0.25 L-Proline + 0.5 L-Serine + 0.5 L-Threonine + 0.05 L-Tryptophan + 0.25 L-Tyrosine + 0.5 L-Valine + H2O + 20 ATP -> Protein biosynthesis + 20 ADP + 20 Phosphate  (cytosol)

5. Biomass Reaction
   0.4 Protein biosynthesis + 0.15 RNA transcription + 0.05 DNA replication + 0.05 Lipid + 0.2 Cell Wall polymer + 0.2 Cofactor Pool + 20 H2O + 20 ATP -> Biomass + 20 ADP + 20 Phosphate  (cytosol)

6. 3'(2'),5'-BISPHOSPHATE-NUCLEOTIDASE-RXN, EC 3.1.3.7
   Adenosine 3-5-bisphosphate + H2O -> Phosphate + AMP  (cytosol)
   Genes: kst:KSMBR1_2007 or pmad:BAY61_04230 or amyb:BKN51_03720 or dal:Dalk_2742

7. Acyl-CoA:methylmalonyl-CoA C-acyltransferase (decarboxylating, oxoacyl- and enoyl-reducing), EC 2.3.1.111
   L-methylmalonyl-CoA + Acyl-CoA + NADPH + 4 H+ <-> Multi-methyl-branched acyl-CoA + H2O + NADP + CoA + CO2  (cytosol)
   Genes: mshg:MSG_03827 or mshg:MSG_01621 or fal:FRAAL1289

8. (3R)-3-hydroxyacyl-CoA hydro-lyase, EC 4.2.1.119
   (R)-3-Hydroxyacyl-CoA <-> trans-2-Enoyl-CoA + H2O  (cytosol)
   Genes: pcay:FRD00_09620 or htu:Htur_2338

9. glutathione-disulfide reductase, EC 1.8.1.7
   NADH + H+ + Oxidized glutathione <-> NAD + 2 GSH  (cytosol)
   Genes: mzh:Mzhil_1631

10. Hydrogen-sulfide:ferredoxin oxidoreductase, EC 1.8.7.1
   7 H+ + Selenite + 6 Reducedferredoxin <-> 3 H2O + Selenide + 6 Oxidizedferredoxin  (cytosol)
   Genes: pmad:BAY61_09035

11. (FeFe)-hydrogenase, EC 1.12.7.2, 1.12.99.-
   2 H+ + 2 Reducedferredoxin <-> H2 + 2 Oxidizedferredoxin  (cytosol)
   Genes: thg:TCELL_1277 or barc:AOA65_1904 or vai:BU251_04515 or nth:Nther_0884

12. 2-oxoglutarate synthase, EC 1.2.7.3
   CO2 + H+ + Succinyl-CoA + Reducedferredoxin <-> CoA + 2-Oxoglutarate + Oxidizedferredoxin  (cytosol)
   Genes: amyy:YIM_44985 or pmad:BAY61_02240

13. Zeta Carotene Hydrogen Donor Oxygen Oxidoreductase
   Neurosporene + H2 -> zeta-Carotene  (cytosol)
   Genes: aja:AJAP_27295

14. Sterol Nadph Oxygen Oxidoreductase 14 Methyl Cleaving
   2 Obtusifoliol + 2 NADPH + 3 O2 -> 2 delta8,14 -Sterol + 2 H2O + 2 NADP + 2 Formate + 4 H+  (cytosol)
   Genes: metu:GNH96_14140 or sesp:BN6_77630 or kak:Kalk_07360 or mrm:A7982_00879

15. Lanosterol Nadph Oxygen Oxidoreductase 14 Methyl Cleaving
   2 Lanosterol + 2 NADPH + 3 O2 -> 2 4,4-Dimethyl-5alpha-cholesta-8,14,24-trien-3beta-ol + 2 H2O + 2 NADP + 2 Formate + 4 H+  (cytosol)
   Genes: metu:GNH96_14140 or sesp:BN6_77630 or kak:Kalk_07360 or mrm:A7982_00879

16. Cyanoglycoside glucohydrolase, EC 3.2.1.21
   Cyanoglycoside + H2O <-> Cyanohydrin + D-Glucose  (cytosol)
   Genes: noa:BKM31_32915 or now:GBF35_11770 or xhy:FZ025_16700 or aoi:AORI_0077 or salh:HMF8227_00894

17. B-Galactosidase, EC 3.2.1.108, 3.2.1.23
   Galactose + D-Glucose -> LACT + H2O  (cytosol)
   Genes: jag:GJA_582 or ttj:TTHB032

18. dTDPglucose 4-epimerase, EC 5.1.3.2
   dTDPglucose <-> dTDP-galactose  (cytosol)
   Genes: ahg:AHOG_00630 or dov:DSCO28_22000 or slx:SLAV_06415 or rbh:B4966_12930 or pmad:BAY61_23490 or svi:Svir_33900 or hlm:DV707_16250 or amyy:YIM_45375 or aoi:AORI_0202 or amq:AMETH_5606

19. (S)-2-Acetolactate pyruvate-lyase (carboxylating), EC 2.2.1.6
   2-Hydroxyethyl-ThPP + Pyruvate <-> (2S)-2-hydroxy-2-methyl-3-oxobutanoate + TPP  (cytosol)
   Genes: aab:A4R43_13940 or aab:A4R43_22825 or amyy:YIM_09645 or amyy:YIM_09650 or sacg:FDZ84_27945

20. (S)-2-Aceto-2-hydroxybutanoate pyruvate-lyase (carboxylating), EC 2.2.1.6
   2-Oxobutyrate + 2-Hydroxyethyl-ThPP <-> 2-Aceto-2-hydroxybutanoate + TPP  (cytosol)
   Genes: aab:A4R43_13940 or aab:A4R43_22825 or amyy:YIM_09645 or amyy:YIM_09650 or sacg:FDZ84_27945

21. 2-Acetolactate pyruvate-lyase (carboxylating), EC 2.2.1.6
   Pyruvate + 2-Hydroxyethyl-ThPP <-> TPP + ALCTT  (cytosol)
   Genes: aab:A4R43_13940 or aab:A4R43_22825 or amyy:YIM_09645 or amyy:YIM_09650 or sacg:FDZ84_27945

22. R04592, EC 1.3.99.-
   (25S)-3alpha,7alpha,12alpha-Trihydroxy-5beta-cholestan-26-oyl-CoA + FAD <-> FADH2 + 3alpha,7alpha,12alpha-Trihydroxy-5beta-cholest-24-enoyl-CoA  (cytosol)
   Genes: mlb:MLBr02563 or mab:MAB_1070c or mva:Mvan_2342

23. rxn03129, EC 1.3.99.-
   3alpha,7alpha-Dihydroxy-5beta-cholestanoyl-CoA + FAD <-> 3alpha,7alpha-Dihydroxy-5beta-cholest-24-enoyl-CoA + FADH2  (cytosol)
   Genes: mlb:MLBr02563 or mab:MAB_1070c or mva:Mvan_2342

24. Se-Adenosylselenohomocysteine hydrolase, EC 3.3.1.1
   Se-Adenosylselenohomocysteine + H2O <-> Selenohomocysteine + Adenosine  (cytosol)
   Genes: pmad:BAY61_26205 or amyc:CU254_32570 or osp:Odosp_1429 or pdx:Psed_5187

25. L-Serine hydro-lyase (adding homocysteine), EC 4.2.1.22
   L-Serine + Selenohomocysteine <-> H2O + Selenocystathionine  (cytosol)
   Genes: aja:AJAP_04445

26. 2-dehydro-L-idonate:NADP+ 5-oxidoreductase, EC 1.1.1.274
   2-Dehydro-D-galactonate + NADP <-> 2,5-diketo-D-gluconate + NADPH + H+  (cytosol)
   Genes: aori:SD37_31385 or aori:SD37_14145

27. Protein N6 Octanoyl Lysine Sulfur Sulfurtransferase
   2 S + Protein N6-(octanoyl)lysine + S-Adenosyl-L-methionine <-> L-Methionine + 5'-Deoxyadenosine + Protein N6-(lipoyl)lysine + H+  (cytosol)
   Genes: aab:A4R43_17885 or amn:RAM_11000

28. Pled, EC 2.7.7.65
   2 GTP <-> cdiGMP + 2 PPi + 2 H+  (cytosol)
   Genes: rba:RB10308 or mrm:A7982_09144 or sus:Acid_4616 or des:DSOUD_1479 or pmob:HG718_05420 or noh:G5V57_28515 or pdx:Psed_6431 or fra:Francci3_2523 or gtl:EP073_05690 or neo:CYG48_04590 or amq:AMETH_6931 or wma:WM2015_2827 or metm:MSMTP_1866 or ccro:CMC5_062170 or dax:FDQ92_13640 or ati:AL072_13695 or apre:CNX65_03265 or wsu:WS0344 or gph:GEMMAAP_03145 or mmet:MCMEM_0128 or din:Selin_2550 or plh:VT85_14785

29. Phosphodiesterase (Misleading), EC 3.1.4.52
   H2O + cdiGMP <-> 5'-Phosphoguanylyl(3'->5')guanosine + H+  (cytosol)
   Genes: vqi:CCZ37_04540 or vcf:IR04_13480 or kor:AWR26_15100 or kna:B0W47_00985

30. N-acyl-L-homoserine-lactone lactonohydrolase, EC 3.1.1.81
   N-Acyl-L-homoserine lactone + H2O <-> N-Acyl-L-homoserine + H+  (cytosol)
   Genes: vma:VAB18032_16565

31. Udp Glucose Nad 6 Oxidoreductase
   H2O + NAD + UDP-glucose -> NADH + 4 H+ + UDPglucuronate  (cytosol)
   Genes: aey:CDG81_13485 or amyy:YIM_00490

32. Methanol Hydrogen Peroxide Oxidoreductase, EC 1.11.1.21, 1.11.1.6, 1.11.1.7
   Methanol + H2O2 -> Formaldehyde + 2 H2O  (cytosol)
   Genes: amq:AMETH_3599 or aab:A4R43_27305 or amq:AMETH_4526 or age:AA314_05114 or rsa:RSal33209_0845

33. O3-Acetyl-L-serine acetate-lyase (adding hydrogen sulfide), EC 2.5.1.47, 2.5.1.49
   H2S2O3 + O-Acetyl-L-serine + trdrd <-> Acetate + H+ + Sulfite + L-Cysteine + trdox  (cytosol)
   Genes: pfla:Pflav_073950 or sesp:BN6_39490 or spav:Spa2297_25005 or nfa:PNF1_240 or amyy:YIM_45195 or thef:E1B22_10555

34. Citrate Oxaloacetate-Lyase (Forming Acetate From The Pro-S Carboxymethyl Group Of Citrate), EC 4.1.3.6
   Citrate <-> Acetate + Oxaloacetate  (cytosol)
   Genes: muz:H4N58_04985 or ssyi:EKG83_04285 or amd:AMED_0078 or nno:NONO_c28450

35. Hydrogen Sulfide Nadp Oxidoreductase
   3 H2O + NADP + H2S <-> NADPH + 5 H+ + Sulfite  (cytosol)
   Genes: bmyc:DJ92_1849

36. O-Succinylhomoserine (Thiol)-Lyase, EC 2.5.1.48
   L-Cysteine + O-Succinyl-L-homoserine -> Cystathionine + Succinate + H+  (cytosol)
   Genes: aab:A4R43_29060 or pmad:BAY61_26700

37. Aconitate Hydratase, Glyoxysome, EC 4.2.1.3
   Citrate <-> Isocitrate  (cytosol)
   Genes: sacc:EYD13_12480 or svi:Svir_23930

38. R05659
   2-Inosose -> D-2,3-Diketo 4-deoxy-epi-inositol + H2O  (cytosol)
   Genes: amyb:BKN51_23480 or rla:Rhola_00000960 or woc:BA177_04040 or dei:C4375_04085 or amah:DLM_0555

39. UDP-N-acetyl-D-glucosamine:protein-O-beta-N-acetyl-D-glucosaminyl transferase, EC 2.4.1.255
   [Protein]-L-serine + UDP-N-acetylglucosamine <-> [Protein]-3-O-(N-acetyl-D-glucosaminyl)-L-serine + UDP  (cytosol)
   Genes: boh:AKI39_10420 or prm:EW15_0049

40. Histidinol dehydrogenase, EC 1.1.1.23
   H2O + 2 NAD + L-Histidinol <-> 2 NADH + 3 H+ + L-Histidine  (cytosol)
   Genes: sacc:EYD13_05945 or bcv:Bcav_2396 or shz:shn_01030 or cdf:CD630_15820

41. ATP:adenylylsulfate 3'-phosphotransferase, EC 2.7.1.25
   Adenylylselenate + ATP <-> 3'-Phosphoadenylylselenate + ADP + H+  (cytosol)
   Genes: boi:BLM15_06860 or rpd:RPD_1153 or pstg:E8M01_12780 or rpt:Rpal_0824 or alus:STSP2_00020 or taz:TREAZ_1731 or aol:S58_11700

42. butyryl-[acyl-carrier protein]:S-adenosyl-L-methioninebutyryltranserase (lactone-forming, methylthioadenosine-releasing), EC 2.3.1.184
   S-Adenosyl-L-methionine + Butyryl-ACP <-> N-Butyryl-L-homoserine lactone + H+ + 5-Methylthioadenosine + ACP  (cytosol)
   Genes: bmul:NP80_4635

43. 4a-hydroxytetrahydrobiopterin hydro-lyase, EC 4.2.1.96
   4a-Hydroxytetrahydrobiopterin <-> Dihydrobiopterin + H2O  (cytosol)
   Genes: tfa:BW733_06870 or cry:B7495_05565 or salc:C2138_08120 or kphy:AOZ06_06515 or cart:PA27867_1125 or lxl:KDY119_02137 or sro:Sros_0947

44. rxn03282, EC 1.1.1.1
   5beta-Cholestane-3alpha,7alpha,26-triol + NAD <-> NADH + H+ + 3alpha,7alpha-Dihydroxy-5beta-cholestan-26-al  (cytosol)
   Genes: tvo:TVG1348694 or hau:Haur_4348 or bxe:Bxe_B2518

45. 3alpha,7alpha-Dihydroxy-5beta-cholestan-26-al:NAD+ oxidoreductase, EC 1.2.1.3
   3alpha,7alpha-Dihydroxy-5beta-cholestan-26-al + H2O + NAD <-> 3alpha,7alpha-Dihydroxy-5beta-cholestanate + NADH + 2 H+  (cytosol)
   Genes: rme:Rmet_4856 or nml:Namu_1348 or kal:KALB_3418 or tfu:Tfu_0744 or aja:AJAP_28515 or amyy:YIM_43195 or rsc:RCFBP_11892 or sco:SCO5679 or sld:T261_0279 or afs:AFR_38975

46. NADH:(quinone-acceptor) oxidoreductase, EC 1.6.5.2
   Vitamin K + NADH + H+ <-> Reduced Vitamin K + NAD  (cytosol)
   Genes: emg:BBD33_11400 or dat:HRM2_16600 or sro:Sros_2210 or dth:DICTH_0054 or src:M271_22870 or slau:SLA_6773

47. 4-(phosphonooxy)threonine:NAD oxidoreductase, EC 1.1.1.262
   NAD + 4-(Phosphonooxy)-threonine -> NADH + CO2 + 3-Amino-2-oxopropyl phosphate  (cytosol)
   Genes: axn:AX27061_1726 or rhj:HZY79_12550

48. R05617_c
   37 1-4-Dihydroxy-2-naphthoate + 14 Farnesylfarnesylgeraniol <-> 27 CO2 + 14 PPi + 135 H+ + 47 2dmmq7  (cytosol)
   Genes: amyy:YIM_45190

49. Plastoquinol:oxidized-plastocyanin oxidoreductase, EC 1.10.9.1
   Plastoquinol-9 + 2 Oxidized plastocyanin <-> Plastoquinone A + 2 Reduced plastocyanin + 2 H+  (cytosol)
   Genes: cfi:Celf_0256

50. Plastoquinol:oxidized-plastocyanin oxidoreductase, EC 1.10.9.1
   Plastoquinol-1 + 2 Oxidized plastocyanin <-> Plastoquinone-1 + 2 H+ + 2 Reduced plastocyanin  (cytosol)
   Genes: cfi:Celf_0256

51. 4-Carboxy-4-hydroxy-2-oxoadipate hydro-lyase, EC 4.2.1.80
   4-Carboxy-4-hydroxy-2-oxoadipate <-> 4-Carboxy-2-oxo-3-hexenedioate + H2O  (cytosol)
   Genes: actw:F7P10_40025 or sky:D0C37_31225 or src:M271_09220 or amq:AMETH_5436 or aja:AJAP_01980

52. (5-L-Glutamyl)-Peptide:Se-Methylselenocysteine 5-Glutamyltransferase, EC 2.3.2.2
   Se-Methylselenocysteine + (5-L-Glutamyl)-peptide <-> 5-L-Glutamyl-Se-methylselenocysteine + Peptide  (cytosol)
   Genes: svi:Svir_00700 or aab:A4R43_04785 or kfl:Kfla_3627

53. gamma-glutamyltranspeptidase family protein, EC 2.3.2.2
   Leukotriene C4 + H2O <-> LTD4 + 2-Aminoglutaric acid  (cytosol)
   Genes: svi:Svir_00700 or aab:A4R43_04785 or kfl:Kfla_3627

54. Gamma Glutamyl Beta Aminopropiononitrile Amidohydrolase
   2-Aminoglutaric acid + H+ + L-3-Cyanoalanine -> gamma-Glutamyl-3-aminopropiononitrile + H2O + CO2  (cytosol)
   Genes: svi:Svir_00700 or aab:A4R43_04785 or kfl:Kfla_3627

55. UDP-glucose:ditrans,octacis-undecaprenyl-phosphate glucose phosphotransferase, EC 2.7.8.31
   (2Z,6Z,10Z,14Z,18Z,22Z,26Z,30Z,34E,38E)-3,7,11,15,19,23,27,31,35,39,43-undecamethyltetratetraconta-2,6,10,14,18,22,26,30,34,38,42-undecaen-1-yl phosphate + UDP-glucose <-> alpha-D-Glucopyranosyl-diphospho-ditrans,octacis-undecaprenol + UMP  (cytosol)
   Genes: psd:DSC_07625

56. Monocarboxylic acid amide amidohydrolase, EC 3.5.1.4
   Monocarboxylic acid amide + H2O <-> NH3 + Carboxylic acid  (cytosol)
   Genes: lagg:B0E33_10030 or aoi:AORI_6943 or amq:AMETH_2562 or amyy:YIM_45660

57. Dihydrolipoamide Dehydrogenase, EC 1.8.1.4
   NAD + Dihydrolipoamide <-> NADH + H+ + Lipoamide  (cytosol)
   Genes: lic:LIC_11803 or opr:Ocepr_1753 or nbr:O3I_019205 or cthm:CFE_2278 or nmv:NITMOv2_1820 or mdx:BTO20_29355 or pmad:BAY61_08135 or nsr:NS506_03143 or aab:A4R43_17820

58. 3-Methyl-2-Oxobutanoate:Lipoamide Oxidoreductase(Decarboxylating And Acceptor-2-Methylpropanoylating), EC 1.2.4.4
   Lipoamide + H+ + 3-Methyl-2-oxobutanoate -> S-(2-Methylpropionyl)-dihydrolipoamide + CO2  (cytosol)
   Genes: amq:AMETH_1829 or sta:STHERM_c19760

59. 2-oxoisovalerate dehydrogenase, putative / 3-methyl-2-oxobutanoate dehydrogenase, putative / branched-chain alpha-keto acid dehydrogenase E1 alpha subunit, putative, EC 1.2.4.4
   2-Oxo-3-methylvalerate + H+ + Lipoamide <-> S-(2-Methylbutanoyl)-dihydrolipoamide + CO2  (cytosol)
   Genes: amq:AMETH_1829 or sta:STHERM_c19760

60. PYRUVATEDECARB-RXN, EC 1.2.4.1
   Pyruvate + H+ + Lipoamide -> CO2 + S-Acetyldihydrolipoamide  (cytosol)
   Genes: aab:A4R43_31145 or aab:A4R43_18030 or svi:Svir_14180 or amyb:BKN51_33215

61. 2-Methyl-3-oxopropanoate:NAD+ oxidoreductase (CoA-propanoylating), EC 1.2.1.27
   3-Oxo-2-methylpropanoate + NAD + CoA <-> NADH + CO2 + Propionyl-CoA  (cytosol)
   Genes: now:GBF35_11285 or aori:SD37_30795

62. choline oxidase, EC 1.1.3.17
   H2O + 2 O2 + Choline -> 2 H2O2 + H+ + BET  (cytosol)
   Genes: aab:A4R43_14000

63. Purine-Nucleoside:Phosphate Ribosyltransferase, EC 2.4.2.1
   Purine + Ribose 1-phosphate -> Nebularine + Phosphate  (cytosol)
   Genes: amq:AMETH_0849

64. rxn02425
   H2O + L-methylmalonyl-CoA -> CoA + H+ + Methylmalonate  (cytosol)
   Genes: svi:Svir_21680 or mela:C6568_08375

65. R07981_c
   2 1,3,7-Trimethyluric acid + 2 H2O + 3 O2 + 4 H+ -> 2 3,6,8-Trimethylallantoin + 2 CO2 + 2 H2O2  (cytosol)
   Genes: aja:AJAP_09695

66. Nicotinate Nucleotide Pyrophosphate Phosphoribosyltransferase Carboxylating
   H+ + 5 PRPP + 3 Quinolinate -> 13 CO + 6 PPi + 3 Nicotinate ribonucleotide  (cytosol)
   Genes: amq:AMETH_5102

67. (R,R)-Tartrate Carboxy-Lyase (D-Glycerate-Forming), EC 4.1.1.73
   H+ + Tartrate -> CO2 + Glycerate  (cytosol)
   Genes: brz:CFK38_02585 or aab:A4R43_22800

68. Acylphosphatase, EC 3.6.1.7
   H2O + 1,3-Bisphospho-D-glycerate -> Phosphate + H+ + 3-Phosphoglycerate  (cytosol)
   Genes: amyb:BKN51_23395

69. Pyridoxal-Dependent Decarboxylase Family Protein, EC 4.1.2.27
   Sphingosine 1-phosphate + 2 H+ <-> Hexadecanal + Phosphoethanolamine  (cytosol)
   Genes: amyc:CU254_20365

70. ferreirin:NADP+ oxidoreductase, EC 1.3.1.45
   Dehydroferreirin + NADPH + 2 H+ <-> Ferreirin + NADP  (cytosol)
   Genes: sro:Sros_4700

71. (2E,6E)-Farnesyl-Diphosphate Diphosphate-Lyase (Adding Water;Acetone-Geosmin-Forming), EC 4.2.3.-
   2 H2O + Farnesyldiphosphate -> PPi + H+ + Acetone + Geosmin  (cytosol)
   Genes: sro:Sros_0075

72. Fructokinase, EC 2.7.1.1, 2.7.1.4
   ATP + D-Fructose <-> ADP + H+ + D-fructose-6-phosphate  (cytosol)
   Genes: aab:A4R43_25540

73. ATP:N-acetyl-D-glucosamine 1-phosphotransferase, EC 2.7.1.162
   ATP + N-Acetyl-beta-D-glucosamine <-> 2-acetamido-2-deoxy-1-O-phosphonato-alpha-D-glucopyranose + ADP + H+  (cytosol)
   Genes: mro:MROS_1678

74. Atp:L-Selenomethione S-Adenosyltransferase, EC 2.5.1.6
   H2O + ATP + Selenomethionine <-> Se-Adenosylselenomethionine + Phosphate + PPi + H+  (cytosol)
   Genes: strm:M444_29770 or pmad:BAY61_22790 or pmad:BAY61_19920

75. rxn07391
   beta-Carotene -> Isorenieratene + 8 H+  (cytosol)
   Genes: hoh:Hoch_2162 or rrz:CS378_19450

76. ethanol:quinone oxidoreductase, EC 1.1.5.5
   Ethanol + Q <-> Acetaldehyde + QH2  (cytosol)
   Genes: bcj:BCAS0491

77. [enzyme]-S-sulfanylcysteine:tRNA-uridine sulfurtransferase(ATP-hydrolysing), EC 2.8.1.4
   tRNA uridine + C15812 + ATP <-> tRNA containing s2U + C15811 + PPi + AMP  (cytosol)
   Genes: sacc:EYD13_04735

78. CTP:tRNA cytidylyltransferase, EC 2.7.7.72
   tRNA with a 3' cytidine + CTP <-> tRNA with a 3' CC + PPi + H+  (cytosol)
   Genes: bhp:BHAMNSH16_09545 or mrm:A7982_11723

79. ATP:tRNA adenylyltransferase, EC 2.7.7.72
   tRNA with a 3' CC + ATP <-> tRNA with a 3' CCA end + PPi + H+  (cytosol)
   Genes: bhp:BHAMNSH16_09545 or mrm:A7982_11723

80. Glucose 6-Phosphate Dehydrogenase (G6P-A), EC 1.1.1.49
   NADP + 6-O-phosphonato-alpha-D-glucopyranose <-> NADPH + H+ + 6-phospho-D-glucono-1-5-lactone  (cytosol)
   Genes: sacc:EYD13_09095

81. Os03g0599800 protein, EC 5.4.99.30
   UDP-L-arabinofuranose <-> UDP-L-arabinose  (cytosol)
   Genes: pmad:BAY61_00835

82. rxn03431, EC 1.1.2.8
   NA 1986 + Pyrroloquinoline-quinone -> PQQH2 + 2-Propyn-1-al  (cytosol)
   Genes: amq:AMETH_4524

83. 2-Propyn-1-al:NAD+ oxidoreductase, EC 1.2.1.3
   2-Propyn-1-al + H2O + NAD <-> Propynoate + NADH + 2 H+  (cytosol)
   Genes: rme:Rmet_4856 or nml:Namu_1348 or kal:KALB_3418 or tfu:Tfu_0744 or aja:AJAP_28515 or amyy:YIM_43195 or rsc:RCFBP_11892 or sco:SCO5679 or sld:T261_0279 or afs:AFR_38975

84. L-valine:NADP+ oxidoreductase (deaminating), EC 1.4.1.8
   L-Valine + H2O + NADP <-> NADPH + NH3 + H+ + 3-Methyl-2-oxobutanoate  (cytosol)
   Genes: sacc:EYD13_15480

85. Dolichyl-phosphate-D-mannose:protein O-D-mannosyltransferase, EC 2.4.1.109
   Protein serine + Dolichyl phosphate D-mannose <-> O-D-Mannosylprotein + H+ + Dolichyl phosphate  (cytosol)
   Genes: pmad:BAY61_27095

86. Geranylgeranyl Reductase
   NADPH + 5 H+ + Geranylgeranyl diphosphate <-> NADP + Phytyl diphosphate  (cytosol)
   Genes: beb:AEM42_07610

87. DNA replication
   dATP + 0.5 dCTP + TTP + 0.5 dGTP + 4 ATP + H2O -> DNA replication + 4 ADP + 4 Phosphate + PPi  (cytosol)

88. Peptidoglycan synthesis
   Undecaprenyl-diphospho-N-acetylmuramoyl-(N-acetylglucosamine)-L-alanyl-gamma-D-glutamyl-L-lysyl-D-alanyl-D-alanine + Undecaprenyl-diphospho-N-acetylmuramoyl--N-acetylglucosamine-L-ala-D-glu-meso-2-6-diaminopimeloyl-D-ala-D-ala + 4 ATP + H2O -> generic peptidoglycan (mass) + Bactoprenyl diphosphate + 0.5 D-Alanine + 4 ADP + 4 Phosphate  (cytosol)

89. Gram positive cell wall biosynthesis
   0.05 Teichoic acid + 1.5 generic peptidoglycan (mass) -> Cell Wall polymer  (cytosol)

90. CDP-Diacylglycerol pyrophostatase (n-C16:0), EC 3.6.1.26
   CDP-1,2-dihexadecanoylglycerol + H2O <-> 1,2-dihexadecanoyl-sn-glycerol 3-phosphate + CMP + H+  (cytosol)

91. Phospholipase A1 (phosphatidate, n-C16:0) (periplasm), EC 3.1.1.32
   H2O + 1,2-dihexadecanoyl-sn-glycerol 3-phosphate <-> 2-hexadecanoyl-sn-glycerol 3-phosphate + H+ + Palmitate  (cytosol)

92. fatty acid synthase (n-C18:0)
   2 NADPH + 3 H+ + Malonyl-CoA + Palmitate -> ocdca + H2O + 2 NADP + CoA + CO2  (cytosol)

93. Lysophospholipase L1 (2-acylglycerophosphotidate, n-C18:0) (periplasm), EC 3.1.1.5
   1-octadecanoyl-sn-glycerol 3-phosphate + H2O <-> H+ + Glycerol-3-phosphate + ocdca  (cytosol)

94. myristoyl-glycerol-3-phosphate O-acyltransferase, EC 2.3.1.15
   Glycerol-3-phosphate + Myristoyl-CoA <-> 1-tetradecanoyl-sn-glycerol 3-phosphate + CoA  (cytosol)

95. myristoyl-1-acylglycerol-3-phosphate O-acyltransferase, EC 2.3.1.51
   H+ + Myristoyl-CoA + 1-tetradecanoyl-sn-glycerol 3-phosphate <-> CoA + 1,2-ditetradecanoyl-sn-glycerol 3-phosphate  (cytosol)

96. CDP-Diacylglycerol pyrophostatase (n-C14:0), EC 3.6.1.26
   CDP-1,2-ditetradecanoylglycerol + H2O <-> 1,2-ditetradecanoyl-sn-glycerol 3-phosphate + CMP + H+  (cytosol)

97. diacylglycerol kinase (n-C14:0), EC 2.7.1.107
   ATP + 1,2-Diacyl-sn-glycerol ditetradecanoyl <-> ADP + 1,2-ditetradecanoyl-sn-glycerol 3-phosphate  (cytosol)

98. Phosphatidylglycerol synthase (n-C14:0), EC 2.7.8.5
   Glycerol-3-phosphate + CDP-1,2-ditetradecanoylglycerol <-> CMP + Phosphatidylglycerophosphate ditetradecanoyl  (cytosol)

99. Lipid composition
   0.005 Phosphatidylglycerophosphate ditetradecanoyl + 0.005 Phosphatidylglycerophosphate dihexadecanoyl + 0.005 Diglucosyl-1,2 dipalmitoylglycerol + 0.005 Diglucosyl-1,2 dimyristoylglycerol + 0.005 Monoglucosyl-1,2 dimyristoylglycerol + 0.005 Phosphatidylglycerol dioctadecanoyl + 0.005 Monoglucosyl-1,2 dipalmitoylglycerol -> Lipid  (cytosol)

100. Phosphatidylglycerol synthase (n-C16:0), EC 2.7.8.5
   Glycerol-3-phosphate + CDP-1,2-dihexadecanoylglycerol <-> CMP + Phosphatidylglycerophosphate dihexadecanoyl  (cytosol)

101. Lysophospholipase L2 (2-acylglycerophosphotidate, n-C16:0), EC 3.1.1.5
   H2O + 2-hexadecanoyl-sn-glycerol 3-phosphate <-> 2 H+ + Glycerol-3-phosphate + Palmitate  (cytosol)

102. Phospholipase A2 (phosphatidate, n-C18:0) (periplasm), EC 3.1.1.4
   H2O + 1,2-dioctadecanoyl-sn-glycerol 3-phosphate <-> 2 H+ + ocdca + 1-octadecanoyl-sn-glycerol 3-phosphate  (cytosol)

103. diacylglycerol kinase (n-C16:0), EC 2.7.1.107
   ATP + 1,2-Diacyl-sn-glycerol dihexadecanoyl <-> ADP + 1,2-dihexadecanoyl-sn-glycerol 3-phosphate  (cytosol)

104. Sodium Pump, EC 3.6.3.9, 7.2.2.l
   H2O [extracellular] + 3 Na+ [extracellular] + ATP [cytosol] + 2 K+ [extracellular] <-> ADP [cytosol] + Phosphate [cytosol] + H+ [cytosol] + 2 K+ [cytosol] + 3 Na+ [cytosol]

105. palmitoyl-UDP-glucosyltransferase (monoglucosyl)
   1,2-Diacyl-sn-glycerol dihexadecanoyl + UDP-glucose <-> Monoglucosyl-1,2 dipalmitoylglycerol + UDP  (cytosol)

106. palmitoyl-UDP-glucosyltransferase (diglucosyl)
   UDP-glucose + Monoglucosyl-1,2 dipalmitoylglycerol <-> UDP + Diglucosyl-1,2 dipalmitoylglycerol  (cytosol)

107. mevalonate kinase (utp)
   UTP + Mevalonic acid <-> 5-phosphomevalonate + UDP + H+  (cytosol)

108. RNA transcription
   0.5 CTP + 0.5 UTP + 2 ATP + 0.5 GTP + H2O -> RNA transcription + 2 ADP + 2 Phosphate + PPi  (cytosol)

109. Teichoic acid biosynthesis
   N-Acetyl-beta-D-mannosaminyl-1,4-N-acetyl-D- glucosaminyldiphosphoundecaprenol + CDPglycerol -> Teichoic acid + CMP  (cytosol)

110. myristoyl-UDP-glucosyltransferase (monoglucosyl)
   1,2-Diacyl-sn-glycerol ditetradecanoyl + UDP-glucose <-> UDP + Monoglucosyl-1,2 dimyristoylglycerol  (cytosol)

111. myristoyl-UDP-glucosyltransferase (diglucosyl)
   UDP-glucose + Monoglucosyl-1,2 dimyristoylglycerol <-> UDP + Diglucosyl-1,2 dimyristoylglycerol  (cytosol)

112. rxn01267
   H+ + Quinolinate -> CO2 + Niacin  (cytosol)

113. alcohol dehydrogenase [NAD(P)+], EC 1.1.1.71
   NADP + H+ + Fenchyl alcohol <-> NADPH + (R)-(+)-Citronellal  (cytosol)

114. Aldehyde Dehydrogenase [Nad(P)+], EC 1.2.1.5
   H2O + NAD + (R)-(+)-Citronellal <-> NADH + Decanoate  (cytosol)

115. Palmitoyl-CoA desaturase (n-C16:0CoA -> n-C16:1CoA)
   NADPH + O2 + 2 H+ + Palmitoyl-CoA <-> Hexadecenoyl-CoA + 2 H2O + NADP  (cytosol)

116. Fatty acid oxidation (double bond on even num. carbon), peroxisomal
   7 H2O + 7 NAD + NADPH + 7 O2 + 7 CoA + Hexadecenoyl-CoA <-> 7 NADH + NADP + 8 Acetyl-CoA + 7 H2O2 + 7 H+  (cytosol)

117. acetyl-CoA:phosphinothricin N-acetyltransferase, EC 2.3.1.183
   L-2-Amino-4-(hydroxymethylphosphinyl)butanoate + Acetyl-CoA <-> N-Acetylphinothricin + CoA + H+  (cytosol)
   Genes: ag:CAA35093 or sxi:SXIM_43020

118. Acetyl-Coa Carboxylase (Biotin-Dependent), EC 6.4.1.2
   Acetyl-CoA + Carboxybiotin-carboxyl-carrier protein <-> Malonyl-CoA + Holo-[carboxylase]  (cytosol)
   Genes: lfr:LC40_0226

119. biotin carboxylase, EC 6.3.4.14
   Holo-[carboxylase] + ATP + H2CO3 <-> Carboxybiotin-carboxyl-carrier protein + ADP + Phosphate + H+  (cytosol)
   Genes: amq:AMETH_0868 or amd:AMED_7921 or scp:HMPREF0833_11952

120. Carnitine O-Acetyltransferase, EC 2.3.1.7
   Carnitine + Acetyl-CoA <-> O-Acetylcarnitine + CoA  (cytosol)
   Genes: fsy:FsymDg_4262

121. Cofactor Pool
   0.005 Mn2+ + 0.005 Na+ + 0.005 K+ + 0.005 BIOT + 0.005 PAN + 0.005 Pyridoxol + 0.005 Folate + 0.005 Nicotinamide + 0.005 ABEE + 0.005 Riboflavin + 0.005 Thiamin + 0.005 Co2+ + 0.005 Mg + 0.005 Ca2+ + 0.005 Fe2+ + 0.005 Cl- + 0.005 Acetyl-CoA + 0.0005 CoA + 0.0005 FAD + 0.005 NAD + 0.005 NADH + 0.005 NADP + 0.005 NADPH + 0.005 ATP + 0.005 ADP + 0.5 Phosphate + 0.005 PPi + 0.005 GTP + 0.005 GDP -> Cofactor Pool  (cytosol)

122. Cytochrome C Oxidase, EC 1.7.2.1, 1.9.3.1
   4 Cytochrome c2+ + O2 + 4 H+ <-> 4 Cytochrome c3+ + 2 H2O  (cytosol)
   Genes: aab:A4R43_15550 or pmad:BAY61_07865 or pmad:BAY61_25310 or ahg:AHOG_05880 or cqf:GBG65_17490 or nfn:NFRAN_2230 or amyy:YIM_12345

123. Nitrite:(acceptor) oxidoreductase, EC 1.7.99.4
   H2O + Nitrite + 2 Cytochrome c3+ <-> 3 H+ + 2 Cytochrome c2+ + Nitrate  (cytosol)
   Genes: amyb:BKN51_39645

124. cardiolipin hydrolase (periplasm, n-C18:0)
   cardiolipin tetraoctadecanoyl + H2O <-> 1,2-dioctadecanoyl-sn-glycerol 3-phosphate + Phosphatidylglycerol dioctadecanoyl  (cytosol)

125. cardiolipin synthase (periplasmic, n-C18:0)
   2 Phosphatidylglycerol dioctadecanoyl <-> Glycerol + cardiolipin tetraoctadecanoyl  (cytosol)